L-methionine biosynthesis via salvage pathway in Gaiella occulta

Class: Amino-acid biosynthesis. Proteins placed by automatic annotation (unreviewed entries).

Sub-pathway: L-methionine from S-methyl-5-thio-alpha-D-ribose 1-phosphate
Step 1 of 6: S-methyl-5-thioribose-1-phosphate isomerase (EC 5.3.1.23). Genes: mtnA (Gocc_2961, A0A7M2YT63)
  5-(methylsulfanyl)-alpha-D-ribose 1-phosphate = 5-(methylsulfanyl)-D-ribulose 1-phosphate [RHEA:19989]
